MapMan bin: Protein translocation > nucleus > nucleocytoplasmic transport > nuclear pore complex (NPC) > inner ring > scaffold nucleoporin (CPR5)
Species: Amborella trichopoda
Database: MapMan bin assignment (PLAZA 5.0)
Identifier: 23.5.1.1.2.4
Parent bin: Protein translocation > nucleus > nucleocytoplasmic transport > nuclear pore complex (NPC) > inner ring

Genes assigned to this bin (1):
- ATR0171G039
